# Histidine metabolism - Martelella endophytica
KEGG pathway mey00340
Organism: Martelella endophytica (Prokaryotes > Bacteria > Alphaproteobacteria > Martelella)
Derived from the reference map by orthology, which does not show that the pathway is active here.
Class: Metabolism > Amino acid metabolism

## Histidine biosynthesis, PRPP => histidine (module M00026, complete in this genome)
1. 5-Phospho-alpha-D-ribose 1-diphosphate <=> 1-(5-Phospho-D-ribosyl)-ATP. 1-(5-Phospho-D-ribosyl)-ATP + Diphosphate <=> ATP + 5-Phospho-alpha-D-ribose 1-diphosphate (R01071, EC 2.4.2.17). Catalysed by ATP phosphoribosyltransferase: hisG (TM49_11480); ATP phosphoribosyltransferase regulatory subunit: hisZ (TM49_11475).
2. 1-(5-Phospho-D-ribosyl)-ATP => Phosphoribosyl-AMP. 1-(5-Phospho-D-ribosyl)-ATP + H2O <=> Phosphoribosyl-AMP + Diphosphate (R04035, EC 3.6.1.31). Catalysed by phosphoribosyl-ATP pyrophosphohydrolase: TM49_06015.
3. Phosphoribosyl-AMP => 5-(5-Phospho-D-ribosylaminoformimino)-1-(5-phosphoribosyl)-imidazole-4-carboxamide. Phosphoribosyl-AMP + H2O <=> 5-(5-Phospho-D-ribosylaminoformimino)-1-(5-phosphoribosyl)-imidazole-4-carboxamide (R04037, EC 3.5.4.19). Catalysed by phosphoribosyl-AMP cyclohydrolase: TM49_20130.
4. 5-(5-Phospho-D-ribosylaminoformimino)-1-(5-phosphoribosyl)-imidazole-4-carboxamide <=> N-(5'-Phospho-D-1'-ribulosylformimino)-5-amino-1-(5''-phospho-D-ribosyl)-4-imidazolecarboxamide (R04640, EC 5.3.1.16). Catalysed by phosphoribosylformimino-5-aminoimidazole carboxamide ribotide isomerase: TM49_06005.
5. N-(5'-Phospho-D-1'-ribulosylformimino)-5-amino-1-(5''-phospho-D-ribosyl)-4-imidazolecarboxamide => D-erythro-1-(Imidazol-4-yl)glycerol 3-phosphate. N-(5'-Phospho-D-1'-ribulosylformimino)-5-amino-1-(5''-phospho-D-ribosyl)-4-imidazolecarboxamide + L-Glutamine <=> D-erythro-1-(Imidazol-4-yl)glycerol 3-phosphate + 1-(5'-Phosphoribosyl)-5-amino-4-imidazolecarboxamide + L-Glutamate (R04558, EC 4.3.2.10). Catalysed by imidazole glycerol-phosphate synthase subunit HisF: TM49_06010; imidazole glycerol-phosphate synthase subunit HisH: TM49_06000.
6. D-erythro-1-(Imidazol-4-yl)glycerol 3-phosphate => 3-(Imidazol-4-yl)-2-oxopropyl phosphate. D-erythro-1-(Imidazol-4-yl)glycerol 3-phosphate <=> 3-(Imidazol-4-yl)-2-oxopropyl phosphate + H2O (R03457, EC 4.2.1.19). Catalysed by imidazoleglycerol-phosphate dehydratase: TM49_05990.
7. 3-(Imidazol-4-yl)-2-oxopropyl phosphate <=> L-Histidinol phosphate. L-Histidinol phosphate + 2-Oxoglutarate <=> 3-(Imidazol-4-yl)-2-oxopropyl phosphate + L-Glutamate (R03243, EC 2.6.1.9). Catalysed by histidinol-phosphate aminotransferase: TM49_18395, TM49_20365.
8. L-Histidinol phosphate => L-Histidinol. L-Histidinol phosphate + H2O <=> L-Histidinol + Orthophosphate (R03013, EC 3.1.3.15). Catalysed by histidinol-phosphatase: TM49_01440.
9. L-Histidinol => L-Histidinal. L-Histidinol + NAD+ <=> L-Histidinal + NADH + H+ (R03012, EC 1.1.1.23). Catalysed by histidinol dehydrogenase: TM49_20540.
10. L-Histidinal => L-Histidine. L-Histidinal + H2O + NAD+ <=> L-Histidine + NADH + H+ (R01163, EC 1.1.1.23). Catalysed by histidinol dehydrogenase: TM49_20540.

## Histidine degradation, histidine => N-formiminoglutamate => glutamate (module M00045, complete in this genome)
1. L-Histidine => Urocanate. L-Histidine <=> Urocanate + Ammonia (R01168, EC 4.3.1.3). Catalysed by histidine ammonia-lyase: TM49_00450, TM49_03180, TM49_05180.
2. Urocanate => 4-Imidazolone-5-propanoate. 4-Imidazolone-5-propanoate <=> Urocanate + H2O (R02914, EC 4.2.1.49). Catalysed by urocanate hydratase: TM49_00440, TM49_05220.
3. 4-Imidazolone-5-propanoate => N-Formimino-L-glutamate. 4-Imidazolone-5-propanoate + H2O <=> N-Formimino-L-glutamate (R02288, EC 3.5.2.7). Catalysed by imidazolonepropionase: TM49_00455.
4. N-Formimino-L-glutamate => N-Formyl-L-glutamate. N-Formimino-L-glutamate + H2O <=> N-Formyl-L-glutamate + Ammonia (R02286, EC 3.5.3.13). Catalysed by formimidoylglutamate deiminase: TM49_00460.
5. N-Formyl-L-glutamate => L-Glutamate. N-Formyl-L-glutamate + H2O <=> Formate + L-Glutamate (R00525, EC 3.5.1.68). Catalysed by N-formylglutamate deformylase: TM49_00445.

## Further reactions
L-Glutamate + L-Cysteine => gamma-L-Glutamyl-L-cysteine. ATP + L-Glutamate + L-Cysteine <=> ADP + Orthophosphate + gamma-L-Glutamyl-L-cysteine (R00894, EC 6.3.2.2). Catalysed by glutamate---cysteine ligase: TM49_11395.
Imidazole-4-acetaldehyde => Imidazole-4-acetate. Imidazole-4-acetaldehyde + NAD+ + H2O <=> Imidazole-4-acetate + NADH + H+ (R04065, EC 1.2.1.3). Catalysed by aldehyde dehydrogenase (NAD+): TM49_09110, TM49_09675.

## Modules complete in this genome
Histidine biosynthesis, PRPP => histidine (M00026)
Histidine degradation, histidine => N-formiminoglutamate => glutamate (M00045)
